A KEGG organism pathway
Organism: Streptococcus periodonticum (Prokaryotes > Bacteria > Bacilli > Streptococcus)
The steps and any description are KEGG's general ones. This genome's genes are matched to them by orthology.

[Interactions and regulation (reference wiring, genes placed by orthology)]
- vicK activates EHW89_03245 [vicR] by phosphorylation.
- Bacitracin is linked to the complex of EHW89_02460 [braE] + EHW89_02455 [braD] (relation type not given).
- EHW89_08520 [saeS] activates EHW89_08525 [saeR] by phosphorylation.
- EHW89_04895 [ciaH] inhibits EHW89_04900 [ciaR].
- EHW89_04900 [ciaR] induces expression of EHW89_04900 [ciaR] and EHW89_04895 [ciaH].
- EHW89_02870 [ihk] activates EHW89_02865 [irr] by phosphorylation.
- EHW89_09330 [comD] activates EHW89_09325 [comE] by phosphorylation.
- EHW89_09325 [comE] induces expression of EHW89_09330 [comD], EHW89_09325 [comE] and EHW89_00075 [comX1_2]/EHW89_07635 [comX1_2]/EHW89_08285 [comX1_2].
- EHW89_02460 [braE] activates EHW89_02445 [braS].
- EHW89_02445 [braS] activates EHW89_02440 [braR] by phosphorylation.
- EHW89_02440 [braR] induces expression of EHW89_02455 [braD] and EHW89_02460 [braE].

[Genes]
- pstS (EHW89_05255): phosphate ABC transporter substrate-binding protein PstS family protein [K02040]
- EHW89_09350: PDZ domain-containing protein [K04771; EC 3.4.21.107]
- vicK (EHW89_03250): cell wall metabolism sensor histidine kinase VicK [K07652; EC 2.7.13.3]
- EHW89_03245: response regulator transcription factor [K07668]
- dnaA (EHW89_00005): chromosomal replication initiator protein DnaA [K02313]
- EHW89_08520: HAMP domain-containing histidine kinase [K10681; EC 2.7.13.3]
- EHW89_08525: response regulator transcription factor [K10682]
- EHW89_02460: ABC transporter permease [K19084]
- EHW89_02455: ABC transporter ATP-binding protein [K19083]
- EHW89_02445: HAMP domain-containing histidine kinase [K19081; EC 2.7.13.3]
- EHW89_02440: response regulator transcription factor [K19082]
- dltA (EHW89_09105): D-alanine--poly(phosphoribitol) ligase subunit 1 [K03367; EC 6.1.1.13]
- dltB (EHW89_09100): D-alanyl-lipoteichoic acid biosynthesis protein DltB [K03739]
- dltC (EHW89_09095): D-alanine--poly(phosphoribitol) ligase subunit DltC [K14188; EC 6.1.1.13]
- dltD (EHW89_09090): D-alanyl-lipoteichoic acid biosynthesis protein DltD [K03740]
- EHW89_04895: HAMP domain-containing histidine kinase [K14982; EC 2.7.13.3]
- EHW89_04900: response regulator transcription factor [K14983]
- EHW89_06255: D-alanyl-D-alanine carboxypeptidase family protein [K07260; EC 3.4.17.14]
- EHW89_07820: YSIRK-type signal peptide-containing protein [K07260; EC 3.4.17.14]
- EHW89_02870: HAMP domain-containing histidine kinase [K18986; EC 2.7.13.3]
- EHW89_02865: response regulator transcription factor [K18987]
- EHW89_09330: GHKL domain-containing protein [K12294; EC 2.7.13.3]
- EHW89_09325: response regulator transcription factor [K12295]
- EHW89_00075: sigma-70 family RNA polymerase sigma factor [K12296]
- EHW89_07635: sigma-70 family RNA polymerase sigma factor [K12296]
- EHW89_08285: sigma-70 family RNA polymerase sigma factor [K12296]
- EHW89_00055: serine hydrolase [K01467; EC 3.5.2.6]

Name of this pathway: Two-component system - Streptococcus periodonticum
KEGG pathway spei02020
Class: Environmental Information Processing > Signal transduction
